Pathway: Fructose and mannose metabolism - Thalassotalea sp. HSM 43
KEGG pathway tht00051
Organism: Thalassotalea sp. HSM 43 (Prokaryotes > Bacteria > other Gammaproteobacteria > Thalassotalea)
Derived from the reference map by orthology, which does not show that the pathway is active here.
Class: Metabolism > Carbohydrate metabolism

Reactions
  D-Fructose 6-phosphate => D-Fructose 1,6-bisphosphate. ATP + D-Fructose 6-phosphate <=> ADP + D-Fructose 1,6-bisphosphate (R00756, EC 2.7.1.11). Catalysed by 6-phosphofructokinase 1: E2K93_17610.
  D-Fructose 1,6-bisphosphate => D-Fructose 6-phosphate. D-Fructose 1,6-bisphosphate + H2O <=> D-Fructose 6-phosphate + Orthophosphate (R00762, EC 3.1.3.11). Catalysed by fructose-1,6-bisphosphatase I: E2K93_05185, E2K93_04440.
  D-Fructose 1,6-bisphosphate <=> D-Glyceraldehyde 3-phosphate. D-Fructose 1,6-bisphosphate <=> Glycerone phosphate + D-Glyceraldehyde 3-phosphate (R01068, EC 4.1.2.13). Catalysed by fructose-bisphosphate aldolase, class II: E2K93_02940, fbaA (E2K93_04445).
  D-Glyceraldehyde 3-phosphate <=> Glycerone phosphate (R01015, EC 5.3.1.1). Catalysed by triosephosphate isomerase (TIM): E2K93_00515.
  D-Fructose 1-phosphate <=> Glycerone phosphate + D-Glyceraldehyde (R02568, EC 4.1.2.13). Catalysed by fructose-bisphosphate aldolase, class II: E2K93_02940, fbaA.
  (Alginate)n <=> Oligouronide with 4-deoxy-alpha-L-erythro-hex-4-enopyranuronosyl group (R03706, EC 4.2.2.3). Catalysed by poly(beta-D-mannuronate) lyase: E2K93_04475.
  2-(alpha-D-Mannosyl)-3-phosphoglycerate => 2-O-(alpha-D-Mannosyl)-D-glycerate. 2-(alpha-D-Mannosyl)-3-phosphoglycerate + H2O <=> 2-O-(alpha-D-Mannosyl)-D-glycerate + Orthophosphate (R05790, EC 3.1.3.70). Catalysed by mannosyl-3-phosphoglycerate phosphatase: E2K93_11395.
  L-Fucose => L-Fucono-1,5-lactone. L-Fucose + NAD+ <=> L-Fucono-1,5-lactone + NADH + H+ (R08926, EC 1.1.1.122). Catalysed by D-threo-aldose 1-dehydrogenase: E2K93_03850.
  L-Fucono-1,5-lactone => L-Fuconate. L-Fucono-1,5-lactone + H2O <=> L-Fuconate (R10689, EC 3.1.1.120). Catalysed by L-fucono-1,5-lactonase: E2K93_03845.
